A KEGG organism pathway
Organism: Streptomyces luteireticuli (Prokaryotes > Bacteria > Actinomycetota > Streptomyces)
Genes are placed on KEGG's reference pathway by orthology. The organism may not use every step.

Reactions
  Homogentisate => 4-Maleylacetoacetate. Homogentisate + Oxygen <=> 4-Maleylacetoacetate (R02519, EC 1.13.11.5). Catalysed by homogentisate 1,2-dioxygenase: hmgA (AB8735_09420).
  4-Fumarylacetoacetate => Fumarate + Acetoacetate. Acetoacetate + Fumarate <=> 4-Fumarylacetoacetate + H2O (R01364, EC 3.7.1.2). Catalysed by fumarylacetoacetase: fahA (AB8735_17965).
  Acrylamide => Acrylic acid. Acrylic acid + Ammonia <=> Acrylamide + H2O (R05551, EC 3.5.1.4). Catalysed by amidase: AB8735_05580, AB8735_22955, AB8735_33175, AB8735_33440.
  2-Phenylacetamide => Phenylacetic acid. 2-Phenylacetamide + H2O <=> Phenylacetic acid + Ammonia (R02540, EC 3.5.1.4). Catalysed by amidase: AB8735_05580, AB8735_22955, AB8735_33175, AB8735_33440.

This pathway is Styrene degradation - Streptomyces luteireticuli.
KEGG pathway slua00643
Class: Metabolism > Xenobiotics biodegradation and metabolism
